putrescine biosynthesis II

Organism: Miscanthus sinensis
Source: MsinensisCyc enzyme list, placed on PMN pathways by enzyme name (computationally predicted pathway/genome database)

Identifier: PWY-43
Pathway class: Putrescine Biosynthesis
Part of: superpathway of polyamine biosynthesis II
Linked pathways: putrescine -> spermidine biosynthesis I
Evidence in the reference record: computational

Summary (from the reference record of this pathway):
General Information: The polyamines (the most common of which are putrescine, spermidine and spermine) are a group of positively charged organic polycations that are involved in many biological processes, including binding to nucleic acids, stabilizing membranes, and stimulating several enzymes. In plants, polyamines have been involved in senescence and morphogenesis [PMID 11537482]. Their specific molecular functions in vivo are however not yet fully understood. putrescine and spermidine are found in all life forms, and spermine is found mostly in eukaryotes. putrescine is formed from L-arginine by arginine decarboxylase (ADC) (this pathway or, putatively, via putrescine biosynthesis I). [Note: putrescine can also be formed directly from L-ornithine by ornithine decarboxylase (ODC; EC 4.1.1.7). However, it has been shown in the literature that Arabidopsis thaliana most likely lacks enzymes catalyzing reaction EC 4.1.1.17 [PMID 11576438] (but is present in other plant species).] There are two flavors of the ADC pathway. In both cases L-arginine is first converted to agmatine by a biosynthetic arginine decarboxylase. However, in enterobacteria and mycobacteria agmatine is converted directly to putrescine by the enzyme agmatinase (this pathway), while in higher plants, Pseudomonas spp., Aeromonas spp., and lactic bacteria, agmatine is first hydrolyzed by agmatine deiminase into N-carbamoylputrescine and ammonia, and putrescine is formed by removal of the ureido group from N-carbamoylputrescine by the enzyme N-carbamoylputrescine amidohydrolase (this pathway).

Steps:
1. L-arginine + H+ => agmatine + CO2 (EC 4.1.1.19; ARGDECARBOX-RXN; location: periplasm (sensu Gram-negative Bacteria), cytosol)
   enzyme: arginine decarboxylase, biosynthetic, encoded by Misin07G534100, Misin15G118200, Misin01G007400, Misin13G079400, Misin17G240900, Misin18G016500, Misin16G020400
2. H2O + agmatine => ammonium + N-carbamoylputrescine (EC 3.5.3.12; AGMATINE-DEIMINASE-RXN)
   enzyme: agmatine deaminase, encoded by Misin11G105100
3. 2 H+ + N-carbamoylputrescine + H2O => putrescine + CO2 + ammonium (EC 3.5.1.53; N-CARBAMOYLPUTRESCINE-AMIDASE-RXN)
   enzyme: N-carbamoylputrescine amidohydrolase, encoded by Misin07G350600, Misin08G154300

Genes (10): Misin07G534100, Misin15G118200, Misin01G007400, Misin13G079400, Misin17G240900, Misin18G016500, Misin16G020400, Misin11G105100, Misin07G350600, Misin08G154300
